# Protein modification > targeting peptide maturation > endomembrane system > SPC endoplasmic signal peptidase complex > component SPCs3

Organism: Zoysia japonica ssp. nagirizaki
Source: MapMan bin assignment (PLAZA 5.0)

Genes assigned to this bin (2):
- Zjn_sc00009.1.g11870.1.am.mkhc
- Zjn_sc00135.1.g00700.1.sm.mkhc

Identifier: 18.11.1.1.4
Parent bin: Protein modification > targeting peptide maturation > endomembrane system > SPC endoplasmic signal peptidase complex
